DTTP biosynthesis in Aspergillus nidulans FGSC A4

Class: Pyrimidine metabolism. Proteins placed by automatic annotation (unreviewed entries).

Member: thymidylate synthase (EC 2.1.1.45). Genes: ANIA_07028 (C8VB77)
  dUMP + (6R)-5,10-methylene-5,6,7,8-tetrahydrofolate = 7,8-dihydrofolate + dTMP [RHEA:12104]
